Organism: Brassica napus
Source: PlantRegMap
Method: promoter motif matches that lie in conserved elements or pass the FunTFBS conservation filter

Targets with a functional binding site (FunTFBS) (154):
BnaA07g17450D, BnaA03g19420D, BnaA03g36020D, BNACNNG43990D, BnaC03g58020D, BnaA10g06750D, BnaA06g15960D, BnaC01g27270D, BnaC06g30820D, BnaC06g42900D, BnaA04g12350D, BnaA03g30130D, BnaAnng05520D, BnaC05g39990D, BnaC02g48700D, BnaA10g27410D, BnaC07g05870D, BnaA08g18850D, BnaA02g15280D, BnaCnng17890D, BnaA05g05480D, BnaC09g03670D, BnaC01g09010D, BNAA04G05790D, BnaA05g01890D,
BnaC07g26320D, BnaC07g11110D, BnaA05g22850D, BnaC06g30100D, BnaA03g25360D, BnaC03g48540D, BnaAnng01320D, BnaA09g07040D, BnaA02g32550D, BnaA05g19010D, BnaA05g26660D, BnaC07g28860D, BnaC02g20460D, BnaC03g13930D, BnaA09g14410D, BnaA09g06030D, BnaA05g16880D, BnaA01g24460D, BnaAnng35580D, BnaC08g19430D, BnaA06g26980D, BnaC03g32470D, BnaUnng05060D, BnaCnng03740D, BnaC04g14970D,
BnaA08g18640D, BnaCnng18400D, BnaA04g22200D, BnaCnng57980D, BnaA06g17710D, BnaA03g52550D, BnaCnng02620D, BnaC01g12380D, BnaC09g35410D, BnaC04g34470D, BnaA03g35140D, BnaCnng73120D, BnaC04g45930D, BnaAnng41290D, BnaC04g17620D, BNAANNG40190D, BnaC03g64650D, BnaC04g49880D, BNAA06G29480D, BnaC07g41980D, BnaA03g24640D, BnaC06g40890D, BNAC07G41970D, BnaC03g32140D, BnaA04g07110D,
BnaC03g32380D, BnaC06g39820D, BnaC03g35440D, BnaA10g12940D, BnaA06g14580D, BnaA01g03470D, BnaA05g26650D, BnaUnng03150D, BnaA01g10800D, BnaA06g13640D, BnaC09g05590D, BnaC06g32130D, BnaC04g14070D, BnaA07g32040D, BNAA08G15670D, BnaA08g14210D, BnaA05g17280D, BnaCnng71840D, BnaC04g01600D, BnaCnng17900D, BnaA07g26550D, BnaA07g36690D, BnaC08g06730D, BnaC05g41310D, BnaC04g38200D,
BnaC01g04750D, BnaC08g48060D, BnaA08g18650D, BnaC03g30450D, BnaC05g29680D, BnaA02g35450D, BnaC04g21220D, BnaC03g43010D, BnaA09g39860D, BnaCnng02100D, BnaC08g32210D, BnaC01g23350D, BnaC09g39700D, BnaC08g49360D, BnaC09g35420D, BnaA06g32610D, BnaA08g28800D, BnaA09g27350D, BnaC09g17270D, BnaC08g01640D, BnaCnng70200D, BnaA01g02260D, BnaA06g37010D, BnaA02g35440D, BnaC04g32090D,
BnaA06g32620D, BnaA10g05180D, BnaCnng45920D, BnaC02g10970D, BnaC01g38380D, BnaA02g23610D, BNAA04G05780D, BnaA09g39290D, BnaC05g21780D, BnaA09g04240D, BnaAnng20610D, BnaC06g39020D, BnaC04g20130D, BnaA01g07340D, BnaC05g22560D, BnaC02g36690D, BnaC08g14490D, BnaC04g47680D, BnaA07g29030D, BnaC05g40690D, BnaCnng31610D, BnaA01g30570D, BnaC09g05440D, BnaA04g16280D, BnaA05g20100D,
BnaC09g33600D, BnaA05g36400D, BnaC04g06730D, BnaC09g03660D

Regulon: BnaA06g12480D targets
